L-phenylalanine biosynthesis in Succinivibrio dextrinosolvens

Class: Amino-acid biosynthesis. Proteins placed by automatic annotation (unreviewed entries).

Sub-pathway: phenylpyruvate from prephenate
Step 1 of 1: prephenate dehydratase (EC 4.2.1.51); chorismate mutase (EC 5.4.99.5). Genes: SAMN04487865_101132 (A0A662Z830)
  prephenate + H(+) = 3-phenylpyruvate + CO2 + H2O [RHEA:21648]
  chorismate = prephenate [RHEA:13897]
